# Biotin metabolism - Haloarcula taiwanensis
KEGG pathway hta00780
Organism: Haloarcula taiwanensis (Prokaryotes > Archaea > Methanobacteriota > Haloarcula)
Derived from the reference map by orthology, which does not show that the pathway is active here.
Class: Metabolism > Metabolism of cofactors and vitamins

Biotin (vitamin H or vitamin B7) is the essential cofactor of biotin-dependent carboxylases, such as pyruvate carboxylase and acetyl-CoA carboxylase. Mammals cannot synthesize biotin, while in bacteria, fungi, and plants it is synthesized from pimelate thioester through different pathways. In E. coli and many organisms, pimelate thioester is derived from malonyl-ACP. The pathway starts with the methylation to malonyl-ACP methyl ester, followed by the fatty acid chain elongation cycle to form pimeloyl-ACP methyl ester, which is then demethylated to form pimeloyl-ACP. Pimeloyl-ACP is converted to biotin through the final four steps in the biotin bicyclic ring assembly, which are conserved among biotin-producing organisms. In B. subtilis, biotin is derived from pimeloyl-ACP formed by oxidative cleavage of long-chain acyl-ACPs. Some bacteria synthesize biotin from pimeloyl-CoA derived from pimelate. Biotin is covalently attached to biotin-dependent carboxylase by biotin protein ligase, also known as holocarboxylase synthase in mammals, to form an active holocarboxylase. After degradation of the biotinylated carboxylase into biocytin, it is further degraded by biotinidase to release free biotin, which is recycled in holocarboxylase synthesis. Biotin is catabolized by beta-oxidation of the valeric acid side chain or oxidation of sulfur in the heterocyclic ring.

Biotin biosynthesis, BioU pathway, pimeloyl-ACP/CoA => biotin (module M00950, complete in this genome):
1. Pimeloyl-[acyl-carrier protein] => 8-Amino-7-oxononanoate. Pimeloyl-[acyl-carrier protein] + L-Alanine <=> 8-Amino-7-oxononanoate + Acyl-carrier protein + CO2 (R10124, EC 2.3.1.47). Catalysed by 8-amino-7-oxononanoate synthase: BVU17_07400.
2. New starting compound: Pimeloyl-CoA => 8-Amino-7-oxononanoate. Pimeloyl-CoA + L-Alanine <=> 8-Amino-7-oxononanoate + CoA + CO2 (R03210, EC 2.3.1.47). Catalysed by 8-amino-7-oxononanoate synthase: BVU17_07400.
3. 8-Amino-7-oxononanoate => 8-Amino-7-(carboxyamino)nonanoate. 8-Amino-7-oxononanoate + Protein lysine + CO2 <=> 8-Amino-7-(carboxyamino)nonanoate + [Protein]-(S)-2-amino-6-oxohexanoate (R12935, EC 2.6.1.121). Catalysed by 8-amino-7-oxononanoate carboxylating dehydrogenase: BVU17_07395.
4. 8-Amino-7-(carboxyamino)nonanoate => Dethiobiotin. 8-Amino-7-(carboxyamino)nonanoate + ATP <=> Dethiobiotin + ADP + Orthophosphate (R12934, EC 6.3.3.3). Catalysed by dethiobiotin synthetase: BVU17_07405.
5. Dethiobiotin => Biotin. Dethiobiotin + Sulfur donor + 2 S-Adenosyl-L-methionine + 2 e- + 2 H+ <=> Biotin + 2 L-Methionine + 2 5'-Deoxyadenosine (R01078, EC 2.8.1.6). Catalysed by biotin synthase: BVU17_07390.

Further reactions:
- 3-Ketoglutaryl-[acp] methyl ester => 3-Hydroxyglutaryl-[acp] methyl ester. 3-Ketoglutaryl-[acp] methyl ester + NADPH + H+ <=> 3-Hydroxyglutaryl-[acp] methyl ester + NADP+ (R10116, EC 1.1.1.100). Catalysed by 3-oxoacyl-[acyl-carrier protein] reductase: BVU17_00135, BVU17_07480, BVU17_17080.
- 3-Ketopimeloyl-[acp] methyl ester => 3-Hydroxypimeloyl-[acp] methyl ester. 3-Ketopimeloyl-[acp] methyl ester + NADPH + H+ <=> 3-Hydroxypimeloyl-[acp] methyl ester + NADP+ (R10120, EC 1.1.1.100). Catalysed by 3-oxoacyl-[acyl-carrier protein] reductase: BVU17_00135, BVU17_07480, BVU17_17080.
- 7,8-Diaminononanoate => Dethiobiotin. ATP + 7,8-Diaminononanoate + CO2 <=> ADP + Orthophosphate + Dethiobiotin (R03182, EC 6.3.3.3). Catalysed by dethiobiotin synthetase: BVU17_07405.
- Biotin => Biotinyl-5'-AMP. ATP + Biotin <=> Diphosphate + Biotinyl-5'-AMP (R01074, EC 6.3.4.15). Catalysed by BirA family transcriptional regulator, biotin operon repressor / biotin---[acetyl-CoA-carboxylase] ligase: BVU17_03765.
- Biotinyl-5'-AMP => Holo-[carboxylase]. Biotinyl-5'-AMP + Apo-[carboxylase] <=> AMP + Holo-[carboxylase] (R05145, EC 6.3.4.15). Catalysed by BirA family transcriptional regulator, biotin operon repressor / biotin---[acetyl-CoA-carboxylase] ligase: BVU17_03765.

Modules complete in this genome:
- Biotin biosynthesis, BioU pathway, pimeloyl-ACP/CoA => biotin (M00950)
